Pathway: Monobactam biosynthesis - Bacteroides thetaiotaomicron VPI-5482
KEGG pathway bth00261
Organism: Bacteroides thetaiotaomicron VPI-5482 (Prokaryotes > Bacteria > Bacteroidota > Bacteroides)
Genes are placed on KEGG's reference pathway by orthology. The organism may not use every step.
Class: Metabolism > Biosynthesis of other secondary metabolites

Monobactams are beta-lactam antibiotics containing a monocyclic beta-lactam nucleus, which is structurally different from penicillin and cephalosporin core structures with another fused ring. This diagram shows biosynthesis of nocardicin A, a naturally occurring monobactam, via the pentapeptide formed by condensation of L-4-hydroxyphenylglycine (L-pHPG), L-arginine and L-serine. Other naturally occurring monobactams are also shown but the biosynthetic pathway is not yet fully characterized. Sulfazecin and other 3-aminomonobactamic acid derivatives are derived from serine or threonine, and tabtoxinine-beta-lactam is a phytotoxin. Aztreonam, a synthetic monobactam originally isolated as SQ 26,180 from Chromobacterium violaceum, is the first clinically used monobactam.

Reactions
- L-Aspartate => 4-Phospho-L-aspartate. ATP + L-Aspartate <=> ADP + 4-Phospho-L-aspartate (R00480, EC 2.7.2.4). Catalysed by aspartate kinase: BT_1375, BT_1901; bifunctional aspartokinase / homoserine dehydrogenase 1: BT_2403.
- Sulfate => Adenylyl sulfate. ATP + Sulfate <=> Diphosphate + Adenylyl sulfate (R00529, EC 2.7.7.4). Catalysed by sulfate adenylyltransferase subunit 1: BT_0415; sulfate adenylyltransferase subunit 2: BT_0414.
- Pyruvate + L-Aspartate 4-semialdehyde => (2S,4S)-4-Hydroxy-2,3,4,5-tetrahydrodipicolinate. L-Aspartate 4-semialdehyde + Pyruvate <=> (2S,4S)-4-Hydroxy-2,3,4,5-tetrahydrodipicolinate + H2O (R10147, EC 4.3.3.7). Catalysed by 4-hydroxy-tetrahydrodipicolinate synthase: BT_0895, BT_2814.
- (2S,4S)-4-Hydroxy-2,3,4,5-tetrahydrodipicolinate => 2,3,4,5-Tetrahydrodipicolinate. 2,3,4,5-Tetrahydrodipicolinate + NAD+ + H2O <=> (2S,4S)-4-Hydroxy-2,3,4,5-tetrahydrodipicolinate + NADH + H+ (R04198, EC 1.17.1.8). Catalysed by 4-hydroxy-tetrahydrodipicolinate reductase: BT_3320.
- (2S,4S)-4-Hydroxy-2,3,4,5-tetrahydrodipicolinate => 2,3,4,5-Tetrahydrodipicolinate. 2,3,4,5-Tetrahydrodipicolinate + NADP+ + H2O <=> (2S,4S)-4-Hydroxy-2,3,4,5-tetrahydrodipicolinate + NADPH + H+ (R04199, EC 1.17.1.8). Catalysed by 4-hydroxy-tetrahydrodipicolinate reductase: BT_3320.

Other genes on the map
- BT_3636: aspartate-semialdehyde dehydrogenase [K00133; EC 1.2.1.11]
